Fatty acid synthesis in Hymenobacter psychrotolerans DSM 18569
Subsystem of EMBL GEMs Hymenobacter psychrotolerans DSM 18569, a genome-scale metabolic model of Hymenobacter psychrotolerans DSM 18569. It holds 3 reactions and 2 genes.
The model file names no subsystems; reactions are grouped by the subsystem or pathway that their identifiers have in BiGG, VMH, KEGG or MetaCyc, so a group may be only a fragment of its pathway.

1. Fatty acid biosynthesis (n-C20:0)
   3 H+ + Malonyl-[acyl-carrier protein] + 2 NADPH + Octadecanoyl-ACP (n-C18:0ACP) => Acyl carrier protein + CO2 + H2O + 2 NADP+ + Eicosanoyl-ACP (n-C20:0)  (cytosol)

2. B-ketoacyl synthetase (octadecanoate), EC 2.3.1.41
   Acetyl-CoA + 23 H+ + 8 Malonyl-CoA + 16 NADPH => 8 CO2 + 9 CoA + 7 H2O + 16 NADP+ + Octadecanoate (n-C18:0)  (cytosol)
   Genes: WP_073284252.1 and WP_073287329.1

3. B-ketoacyl synthetase (n-C16:1)
   Acetyl-CoA + 19 H+ + 7 Malonyl-CoA + 13 NADPH => 7 CO2 + 8 CoA + 6 H2O + Hexadecenoate (n-C16:1) + 13 NADP+  (cytosol)
   Genes: WP_073284252.1 and WP_073287329.1

Genes: WP_073284252.1, WP_073287329.1